Ascorbate and aldarate metabolism - Chloroflexus aurantiacus
KEGG pathway cau00053
Organism: Chloroflexus aurantiacus (Prokaryotes > Bacteria > Chloroflexota > Chloroflexus)
Derived from the reference map by orthology, which does not show that the pathway is active here.
Class: Metabolism > Carbohydrate metabolism

## UDP-GlcA/GalA biosynthesis, UDP-Glc => UDP-GlcA => UDP-GalA (module M00999, complete in this genome)
1) UDP-glucose => UDP-glucuronate. UDP-glucose + H2O + 2 NAD+ <=> UDP-glucuronate + 2 NADH + 2 H+ (R00286, EC 1.1.1.22). Catalysed by UDPglucose 6-dehydrogenase: Caur_2850.
2) UDP-glucuronate <=> UDP-D-galacturonate (R01385, EC 5.1.3.6). Catalysed by UDP-glucuronate 4-epimerase: Caur_3255.

## Modules complete in this genome
  UDP-GlcA/GalA biosynthesis, UDP-Glc => UDP-GlcA => UDP-GalA (M00999)
